Organism: Thalassorhabdomicrobium marinisediminis. Proteins placed by automatic annotation (unreviewed entries).

Sub-pathway: XMP from xanthine
Step 1 of 1: xanthine phosphoribosyltransferase (EC 2.4.2.22); hypoxanthine phosphoribosyltransferase (EC 2.4.2.8). Genes: gpt (DC363_02250, A0A2T7G1Q6)
  XMP + diphosphate = xanthine + 5-phospho-alpha-D-ribose 1-diphosphate [RHEA:10800]
  IMP + diphosphate = hypoxanthine + 5-phospho-alpha-D-ribose 1-diphosphate [RHEA:17973]
  GMP + diphosphate = guanine + 5-phospho-alpha-D-ribose 1-diphosphate [RHEA:25424]

Pathway: XMP biosynthesis via salvage pathway (purine metabolism) in Thalassorhabdomicrobium marinisediminis.
